A KEGG organism pathway
Organism: Lysinibacillus sp. B2A1 (Prokaryotes > Bacteria > Bacilli > Lysinibacillus)
The steps and any description are KEGG's general ones. This genome's genes are matched to them by orthology.

Reactions:
L-Tyrosine <=> 3-(4-Hydroxyphenyl)pyruvate. L-Tyrosine + 2-Oxoglutarate <=> 3-(4-Hydroxyphenyl)pyruvate + L-Glutamate (R00734, EC 2.6.1.1, 2.6.1.9). Catalysed by aspartate aminotransferase: C3943_09060; histidinol-phosphate aminotransferase: C3943_08595.
4-Hydroxyphenylacetate => 3,4-Dihydroxyphenylacetate. 4-Hydroxyphenylacetate + Oxygen + NADH + H+ <=> 3,4-Dihydroxyphenylacetate + NAD+ + H2O (R02698, EC 1.14.14.9). Catalysed by 4-hydroxyphenylacetate 3-monooxygenase: hpaB (C3943_11775), C3943_22700.
3-Hydroxyphenylacetate => 3,4-Dihydroxyphenylacetate. 3-Hydroxyphenylacetate + Oxygen + NADH + H+ <=> 3,4-Dihydroxyphenylacetate + NAD+ + H2O (R03299, EC 1.14.14.9). Catalysed by 4-hydroxyphenylacetate 3-monooxygenase: hpaB, C3943_22700.
3,4-Dihydroxyphenylethyleneglycol <=> 3,4-Dihydroxymandelaldehyde. 3,4-Dihydroxyphenylethyleneglycol + NAD+ <=> 3,4-Dihydroxymandelaldehyde + NADH + H+ (R04880, EC 1.1.1.1). Catalysed by alcohol dehydrogenase: C3943_10025.

Name of this pathway: Tyrosine metabolism - Lysinibacillus sp. B2A1
KEGG pathway lyb00350
Class: Metabolism > Amino acid metabolism
